Exchange/demand reaction in Enterobacter lignolyticus SCF1
Subsystem of AGORA2 Enterobacter lignolyticus SCF1, a genome-scale metabolic model of Enterobacter lignolyticus SCF1, version 2.01. It holds 211 reactions and 103 genes.

1. Demand for ATP, Cytosolic
   ATP + H2O => ADP + H+ + phosphate  (cytosol)

2. DNA replication
   => DNA replication  (cytosol)
   Genes: ENTCL_RS13390 and ENTCL_RS00020 and ENTCL_RS21160 and ENTCL_RS16560 and ENTCL_RS06680 and ENTCL_RS03620 and ENTCL_RS00005 and ENTCL_RS12510 and ENTCL_RS20540 and unknown genes and ENTCL_RS15740 and ENTCL_RS17745 and ENTCL_RS00010 and unknown genes and ENTCL_RS07415 and ENTCL_RS03675 and ENTCL_RS21765 and ENTCL_RS03495

3. Protein biosynthesis
   => Protein biosynthesis  (cytosol)
   Genes: ENTCL_RS10425 and ENTCL_RS05135 and ENTCL_RS10435 and ENTCL_RS02085 and ENTCL_RS16400 and unknown gene and (ENTCL_RS16630 or ENTCL_RS21760) and (ENTCL_RS04315 or ENTCL_RS17570) and ENTCL_RS02000 and ENTCL_RS09575 and ENTCL_RS13440 and ENTCL_RS02575 and (ENTCL_RS01755 or ENTCL_RS12495) and ENTCL_RS02015 and ENTCL_RS09615 and ENTCL_RS02025 and ENTCL_RS20890 and ENTCL_RS07875 and unknown gene and ENTCL_RS10450 and ENTCL_RS14190 and ENTCL_RS17725 and ENTCL_RS02040 and ENTCL_RS19780 and ENTCL_RS01930 and ENTCL_RS10445 and ENTCL_RS02075 and ENTCL_RS02415 and ENTCL_RS02050 and ENTCL_RS02005 and ENTCL_RS02130 and ENTCL_RS19770 and ENTCL_RS00565 and ENTCL_RS02020 and unknown gene and ENTCL_RS20895 and ENTCL_RS18475 and ENTCL_RS00920 and ENTCL_RS02060 and ENTCL_RS01970 and ENTCL_RS19435 and ENTCL_RS01990 and ENTCL_RS00915 and ENTCL_RS19765 and ENTCL_RS01995 and ENTCL_RS06145 and ENTCL_RS17820 and ENTCL_RS01965 and ENTCL_RS18490 and ENTCL_RS02570 and ENTCL_RS02030 and ENTCL_RS15730 and unknown gene and ENTCL_RS14395 and ENTCL_RS02045 and ENTCL_RS02035 and (ENTCL_RS16625 or ENTCL_RS22545) and ENTCL_RS02065 and ENTCL_RS05545 and ENTCL_RS01980 and ENTCL_RS02080 and ENTCL_RS20900 and ENTCL_RS02420 and ENTCL_RS10440 and ENTCL_RS01985 and ENTCL_RS01975 and ENTCL_RS10950 and ENTCL_RS06725 and ENTCL_RS02010 and ENTCL_RS23400 and ENTCL_RS00560 and ENTCL_RS02095 and ENTCL_RS02055 and ENTCL_RS01935 and ENTCL_RS05530 and ENTCL_RS02690 and ENTCL_RS03500

4. RNA transcription
   => RNA transcription  (cytosol)
   Genes: ENTCL_RS05870 and ENTCL_RS20885 and unknown gene and ENTCL_RS03525 and ENTCL_RS02090 and ENTCL_RS20880 and ENTCL_RS03490 and ENTCL_RS05540 and ENTCL_RS23395 and unknown gene and ENTCL_RS06985 and unknown gene and ENTCL_RS02670

Boundary reactions, cytosol, leaves the system: 4-Hydroxy-benzyl alcohol; 5-deoxyribose; 5-Methylthio-D-ribose; S-Adenosyl-4-methylthio-2-oxobutanoate; Hydroquinone; Sodium; Biotin; 5-Deoxyadenosine; [ThiS protein].

Boundary reactions, cytosol, both ways: 4,5-dihydroxy-2,3-pentanedione; Produced biomass; Peptidoglycan polymer (n-1 subunits); Sulfur; Thiocarboxy-[ThiS protein].

Boundary reactions, extracellular space, both ways: 1,5-Diaminopentane; 2-Dehydro-3-deoxy-D-gluconate; 2-Demethylmenaquinone 8; (3,4-dihydroxyphenyl)acetate; L-dopa; 3-Hydroxyphenylacetate; 4-Aminobutanoate; 5-Aminosalicylic Acid (Mesalamine); 5-Fluorouracil; 7-Aminoclonazepam; Acetate; N-Acetyl-5-Aminosalicylic Acid; Acetoacetate; Acetaldehyde; N-acetyl-D-glucosamine; N-Acetylisoniazid; Adenosine; Adenosylcobalamin; 2-Oxoglutarate; D-alanine; L-alanine; L-alanyl-L-aspartate; L-alanyl-L-glutamine; L-alanyl-L-glutamate; L-alanylglycine; L-alanyl-L-histidine; L-alanyl-L-leucine; L-alanyl-L-threonine; Allantoin; 7-Amino Nitrozepam; L-arabinose; Arbutin; L-arginine; arsenite; arsenate; L-aspartate; Biotin; Butyrate; benzoate; Benzamide; calcium(2+); Cob(I)alamin; Cob(II)alamin; Cadmium; cellobiose; L-cysteinylglycine; Chloramphenicol; Choline; Citrate; Chloride; Carbon dioxide; Co2+; L-Carnitine; cytosine; crotonobetaine; Cu2+; Cyanate; Cytidine; Clonazepam; 2-deoxyadenosine; Deoxycytidine; laurate; Gemcitabine; 2,2-Difluorodeoxyuridine; Deoxyguanosine; 5,6-Dihydro-5-fluorouracil; Deoxyinosine; Dimethyl sulfide; Dimethyl sulfoxide; Dopamine; 2-deoxy-D-ribose; Deoxyuridine; Ethanolamine; Ethanol; 5-Fluorocytosine; Fe2+; Fe3+; Ferrichrome; Formate; D-Fructose; L-Fucose 1-phosphate; Fumarate; D-Glucose 6-phosphate; D-Galactose; D-Galactonate; galactitol; D-Galacturonate; D-Glucosamine; gamma-butyrobetaine; glycolaldehyde; D-glucose; D-gluconate; D-glucuronate; L-glutamine; L-glutamate; Glycine; Glycyl-L-asparagine; Glycyl-L-aspartate; glycine betaine; Glycerol; Glycerol 3-phosphate; Gly-Cys; Glycyl-L-glutamine; Glycyl-L-glutamate; Glycylleucine; Glycyl-L-methionine; Glycylphenylalanine; Glycylproline; Glycyl-L-tyrosine; Guanosine; proton; Water; Hexadecanoate (n-C16:0); Hg2+; L-histidine; Hypoxanthine; L-isoleucine; Indole; Inosine; Isoniazid; potassium; D-lactate; L-lactate; Lactulose; L-leucine; L-lysine; L-malate; Maltose; Maltohexaose; maltotriose; D-Mannose; D-Mannose 6-phosphate; mannotriose (beta-1,4); Melibiose; methanol; D-Methionine; L-methionine; L-methionyl-L-alanine; L-methionine-R-sulfoxide; L-Methionine Sulfoxide; magnesium; Mn2+; D-Mannitol; Menaquinone 8; Sodium; Nitrosochloramphenicol; Ammonium; nickel; NMN; Nitrite.

Boundary reactions, extracellular space, both ways: Nitrate; Nitrazepam, Benzalin, Neozepam; O2; octadecanoate (n-C18:0); Ornithine; oxalate(2-); Lead; p-Cresol; L-phenylalanine; Protoheme; hydrogenphosphate; Pimelate; (R)-Pantothenate; Diphosphate; Phenylpropanoate; L-proline; Putrescine; D-ribose; L-Rhamnose; Salicin; D-glucitol; D-serine; L-serine; Siroheme; sulfate; Spermidine; Succinate; Sucrose; Taurine; Thiamin; L-threonine; Thymidine; Trehalose; L-tryptophan; thiosulfate(2-); tetradecanoate (n-C14:0); L-tyrosine; uracil; Uridine; L-valine; Xanthine; aldehydo-D-xylose; Zinc.

Genes: ENTCL_RS13390, ENTCL_RS00020, ENTCL_RS21160, ENTCL_RS16560, ENTCL_RS06680, ENTCL_RS03620, ENTCL_RS00005, ENTCL_RS12510, ENTCL_RS20540, ENTCL_RS15740, ENTCL_RS17745, ENTCL_RS00010, ENTCL_RS07415, ENTCL_RS03675, ENTCL_RS21765, ENTCL_RS03495, ENTCL_RS10425, ENTCL_RS05135, ENTCL_RS10435, ENTCL_RS02085, ENTCL_RS16400, ENTCL_RS16630, ENTCL_RS21760, ENTCL_RS04315, ENTCL_RS17570, ENTCL_RS02000, ENTCL_RS09575, ENTCL_RS13440, ENTCL_RS02575, ENTCL_RS01755, ENTCL_RS12495, ENTCL_RS02015, ENTCL_RS09615, ENTCL_RS02025, ENTCL_RS20890, ENTCL_RS07875, ENTCL_RS10450, ENTCL_RS14190, ENTCL_RS17725, ENTCL_RS02040, ENTCL_RS19780, ENTCL_RS01930, ENTCL_RS10445, ENTCL_RS02075, ENTCL_RS02415, ENTCL_RS02050, ENTCL_RS02005, ENTCL_RS02130, ENTCL_RS19770, ENTCL_RS00565, ENTCL_RS02020, ENTCL_RS20895, ENTCL_RS18475, ENTCL_RS00920, ENTCL_RS02060, ENTCL_RS01970, ENTCL_RS19435, ENTCL_RS01990, ENTCL_RS00915, ENTCL_RS19765, ENTCL_RS01995, ENTCL_RS06145, ENTCL_RS17820, ENTCL_RS01965, ENTCL_RS18490, ENTCL_RS02570, ENTCL_RS02030, ENTCL_RS15730, ENTCL_RS14395, ENTCL_RS02045, ENTCL_RS02035, ENTCL_RS16625, ENTCL_RS22545, ENTCL_RS02065, ENTCL_RS05545, ENTCL_RS01980, ENTCL_RS02080, ENTCL_RS20900, ENTCL_RS02420, ENTCL_RS10440, ENTCL_RS01985, ENTCL_RS01975, ENTCL_RS10950, ENTCL_RS06725, ENTCL_RS02010, ENTCL_RS23400, ENTCL_RS00560, ENTCL_RS02095, ENTCL_RS02055, ENTCL_RS01935, ENTCL_RS05530, ENTCL_RS02690, ENTCL_RS03500, ENTCL_RS05870, ENTCL_RS20885, ENTCL_RS03525, ENTCL_RS02090, ENTCL_RS20880, ENTCL_RS03490, ENTCL_RS05540, ENTCL_RS23395, ENTCL_RS06985, ENTCL_RS02670